# Endocrine and other factor-regulated calcium reabsorption - Colobus angolensis palliatus (Angola colobus)
KEGG pathway cang04961
Organism: Colobus angolensis palliatus (Angola colobus) (Eukaryotes > Animals > Mammals > Primates)
Projected from a reference pathway through KEGG orthologs, so not all of it need apply to this organism.
Class: Organismal Systems > Excretory system

[Interactions and regulation (reference wiring, genes placed by orthology)]
  PTH activates PTH1R.
  PTH1R activates 105506399 [GNAS]/105506400 [GNAS].
  105506399 [GNAS]/105506400 [GNAS] activates ADCY6/ADCY9.
  ADCY6/ADCY9 activates 3',5'-Cyclic AMP.
  3',5'-Cyclic AMP activates PRKACG/PRKACA/PRKACB.
  PRKACG/PRKACA/PRKACB activates TRPV5 by phosphorylation.
  Calcitriol binds VDR.
  VDR induces expression of TRPV5, CALB1 and SLC8A2/SLC8A1/SLC8A3.
  Estradiol-17beta binds ESR1.
  ESR1 induces expression of TRPV5, CALB1, ATP2B4 group (ATP2B4, ATP2B1, ATP2B2, ATP2B3) and SLC8A2/SLC8A1/SLC8A3.
  RAB11A/105507240 [RAB11A] binds TRPV5.
  TRPV5 binds RAB11A/105507240 [RAB11A].
  KL activates ATP1A1 group (ATP1A1, ATP1A3, ATP1A4, ATP1B1, ATP1B4, ATP1B3, ATP1B2, FXYD2, 105522642 [ATP1A]).
  ATP1A1 group indirectly activates SLC8A2/SLC8A1/SLC8A3.
  KLK1 activates BDKRB2.
  BDKRB2 activates GNAQ.
  GNAQ activates PLCB2 group (PLCB2, PLCB1, PLCB3, PLCB4).
  PLCB2 group activates Diacylglycerol.
  Diacylglycerol activates PRKCA/PRKCB/PRKCG.
  PRKCA/PRKCB/PRKCG activates TRPV5 by phosphorylation.
  KL activates TRPV5.
  Calcium cation binds CALB1.
  Calcium cation dissociates from CALB1.

[Genes]
  KLK1 (105514726): kallikrein-1 [K01325; EC 3.4.21.35]
  DNM1 (105504166): dynamin-1 [K01528; EC 3.6.5.5]
  DNM3 (105526347): dynamin-3 isoform X1 [K01528; EC 3.6.5.5]
  FXYD2 (105501080): sodium/potassium-transporting ATPase subunit gamma [K01538]
  ATP1A1 (105505294): sodium/potassium-transporting ATPase subunit alpha-1 isoform X1 [K01539; EC 7.2.2.13]
  ATP1A3 (105507861): sodium/potassium-transporting ATPase subunit alpha-3 isoform X1 [K01539; EC 7.2.2.13]
  105522642: sodium/potassium-transporting ATPase subunit alpha-2 [K01539; EC 7.2.2.13]
  ATP1A4 (105522973): sodium/potassium-transporting ATPase subunit alpha-4 isoform X1 [K01539; EC 7.2.2.13]
  ATP1B1 (105505562): sodium/potassium-transporting ATPase subunit beta-1 isoform X1 [K01540]
  ATP1B4 (105523215): protein ATP1B4 isoform X1 [K01540]
  ATP1B3 (105523304): sodium/potassium-transporting ATPase subunit beta-3 [K01540]
  ATP1B2 (105523625): sodium/potassium-transporting ATPase subunit beta-2 isoform X1 [K01540]
  PRKCA (105503488): protein kinase C alpha type [K02677; EC 2.7.11.13]
  BDKRB2 (105518488): bradykinin receptor B2 [K03916]
  PRKACG (105516624): cAMP-dependent protein kinase catalytic subunit gamma [K04345; EC 2.7.11.11]
  PRKACA (105519745): cAMP-dependent protein kinase catalytic subunit alpha isoform X1 [K04345; EC 2.7.11.11]
  PRKACB (105521806): cAMP-dependent protein kinase catalytic subunit beta isoform X1 [K04345; EC 2.7.11.11]
  PTH1R (105509761): parathyroid hormone receptor 1 [K04585]
  105506399: neuroendocrine secretory protein 55 [K04632]
  105506400: guanine nucleotide-binding protein G(s) subunit alpha isoform X1 [K04632]
  GNAQ (105520744): guanine nucleotide-binding protein G(q) subunit alpha [K04634]
  CLTA (105509911): clathrin light chain A isoform X1 [K04644]
  CLTB (105515101): clathrin light chain B isoform X1 [K04645]
  CLTC (105520084): clathrin heavy chain 1 isoform X1 [K04646]
  CLTCL1 (105523730): clathrin heavy chain 2 [K04646]
  TRPV5 (105511238): transient receptor potential cation channel subfamily V member 5 [K04974]
  PTH (105520502): parathyroid hormone [K05261]
  SLC8A2 (105501001): sodium/calcium exchanger 2 [K05849]
  SLC8A1 (105507442): sodium/calcium exchanger 1 isoform X1 [K05849]
  SLC8A3 (105517218): sodium/calcium exchanger 3 isoform X1 [K05849]
  ATP2B4 (105504372): plasma membrane calcium-transporting ATPase 4 isoform X1 [K05850; EC 7.2.2.10]
  ATP2B1 (105505641): plasma membrane calcium-transporting ATPase 1 [K05850; EC 7.2.2.10]
  ATP2B2 (105519084): plasma membrane calcium-transporting ATPase 2 isoform X1 [K05850; EC 7.2.2.10]
  ATP2B3 (105521614): plasma membrane calcium-transporting ATPase 3 isoform X1 [K05850; EC 7.2.2.10]
  PLCB2 (105505028): 1-phosphatidylinositol 4,5-bisphosphate phosphodiesterase beta-2 [K05858; EC 3.1.4.11]
  PLCB1 (105510999): 1-phosphatidylinositol 4,5-bisphosphate phosphodiesterase beta-1 [K05858; EC 3.1.4.11]
  PLCB3 (105512214): 1-phosphatidylinositol 4,5-bisphosphate phosphodiesterase beta-3 [K05858; EC 3.1.4.11]
  PLCB4 (105516588): 1-phosphatidylinositol 4,5-bisphosphate phosphodiesterase beta-4 isoform X1 [K05858; EC 3.1.4.11]
  105507240: ras-related protein Rab-11A isoform X1 [K07904]
  RAB11A (105510536): ras-related protein Rab-11A isoform X1 [K07904]
  ADCY6 (105507648): adenylate cyclase type 6 isoform X1 [K08046; EC 4.6.1.1]
  ADCY9 (105525627): adenylate cyclase type 9 [K08049; EC 4.6.1.1]
  VDR (105507671): vitamin D3 receptor [K08539]
  ESR1 (105513022): estrogen receptor isoform X1 [K08550]
  AP2A2 (105503214): AP-2 complex subunit alpha-2 [K11824]
  AP2A1 (105514858): AP-2 complex subunit alpha-1 [K11824]
  AP2B1 (105518745): AP-2 complex subunit beta isoform X1 [K11825]
  AP2M1 (105514469): AP-2 complex subunit mu isoform X1 [K11826]
  AP2S1 (105526848): AP-2 complex subunit sigma isoform X1 [K11827]
  KL (105515151): klotho [K14756; EC 3.2.1.31]
  CALB1 (105508236): calbindin [K14757]
  PRKCB (105523456): protein kinase C beta type [K19662; EC 2.7.11.13]
  PRKCG (105524211): protein kinase C gamma type isoform X1 [K19663; EC 2.7.11.13]
  DNM2 (105520855): dynamin-2 [K23484; EC 3.6.5.5]
